Pathway: Folate biosynthesis - Methylobacterium fujisawaense
KEGG pathway mfuj00790
Organism: Methylobacterium fujisawaense (Prokaryotes > Bacteria > Alphaproteobacteria > Methylobacterium)
Genes are placed on KEGG's reference pathway by orthology. The organism may not use every step.
Only part of this genome's gene assignments is listed here.
Class: Metabolism > Metabolism of cofactors and vitamins

PreQ1 biosynthesis, GTP => 7-Aminomethyl-7-deazaguanine (module M00988, complete in this genome)
1. GTP => Formamidopyrimidine nucleoside triphosphate. GTP + H2O <=> Formamidopyrimidine nucleoside triphosphate (R00428, EC 3.5.4.16). Catalysed by GTP cyclohydrolase IA: folE (ABC766_15290).
2. Formamidopyrimidine nucleoside triphosphate => 2,5-Diaminopyrimidine nucleoside triphosphate. Formamidopyrimidine nucleoside triphosphate + H2O <=> 2,5-Diaminopyrimidine nucleoside triphosphate + Formate (R05046, EC 3.5.4.16). Catalysed by GTP cyclohydrolase IA: folE.
3. 2,5-Diaminopyrimidine nucleoside triphosphate <=> 2,5-Diamino-6-(5'-triphosphoryl-3',4'-trihydroxy-2'-oxopentyl)-amino-4-oxopyrimidine (R05048, EC 3.5.4.16). Catalysed by GTP cyclohydrolase IA: folE.
4. 2,5-Diamino-6-(5'-triphosphoryl-3',4'-trihydroxy-2'-oxopentyl)-amino-4-oxopyrimidine => 7,8-Dihydroneopterin 3'-triphosphate. 7,8-Dihydroneopterin 3'-triphosphate + H2O <=> 2,5-Diamino-6-(5'-triphosphoryl-3',4'-trihydroxy-2'-oxopentyl)-amino-4-oxopyrimidine (R04639, EC 3.5.4.16). Catalysed by GTP cyclohydrolase IA: folE.
5. 7,8-Dihydroneopterin 3'-triphosphate => 6-Carboxy-5,6,7,8-tetrahydropterin. 7,8-Dihydroneopterin 3'-triphosphate + H2O <=> 6-Carboxy-5,6,7,8-tetrahydropterin + Acetaldehyde + Triphosphate (R09959, EC 4.1.2.50). Catalysed by 6-pyruvoyltetrahydropterin/6-carboxytetrahydropterin synthase: queD (ABC766_30540).
6. 6-Carboxy-5,6,7,8-tetrahydropterin => 7-Carboxy-7-carbaguanine. 6-Carboxy-5,6,7,8-tetrahydropterin <=> 7-Carboxy-7-carbaguanine + Ammonia (R10002, EC 4.3.99.3). Catalysed by 7-carboxy-7-deazaguanine synthase: queE (ABC766_27885).
7. 7-Carboxy-7-carbaguanine => 7-Cyano-7-carbaguanine. 2 ATP + Ammonia + 7-Carboxy-7-carbaguanine <=> 2 AMP + 2 Diphosphate + 7-Cyano-7-carbaguanine (R09978, EC 6.3.4.20). Catalysed by 7-cyano-7-deazaguanine synthase: queC (ABC766_30545).
8. 7-Cyano-7-carbaguanine => 7-Aminomethyl-7-carbaguanine. 7-Aminomethyl-7-carbaguanine + 2 NADP+ <=> 7-Cyano-7-carbaguanine + 2 NADPH + 2 H+ (R07605, EC 1.7.1.13). Catalysed by 7-cyano-7-deazaguanine reductase: queF (ABC766_04175).

Tetrahydrofolate biosynthesis, GTP => THF (module M00126, partly present)
1. GTP => Formamidopyrimidine nucleoside triphosphate. Reaction R00428 (folE), as in step 1 of module M00988.
2. Formamidopyrimidine nucleoside triphosphate => 2,5-Diaminopyrimidine nucleoside triphosphate. Reaction R05046 (folE), as in step 2 of module M00988.
3. 2,5-Diaminopyrimidine nucleoside triphosphate => 2,5-Diamino-6-(5'-triphosphoryl-3',4'-trihydroxy-2'-oxopentyl)-amino-4-oxopyrimidine. Reaction R05048 (folE), as in step 3 of module M00988.
4. 2,5-Diamino-6-(5'-triphosphoryl-3',4'-trihydroxy-2'-oxopentyl)-amino-4-oxopyrimidine => 7,8-Dihydroneopterin 3'-triphosphate. Reaction R04639 (folE), as in step 4 of module M00988.
5. 7,8-Dihydroneopterin 3'-triphosphate => Dihydroneopterin phosphate. Reaction R04638.
6. Dihydroneopterin phosphate => 7,8-Dihydroneopterin. Reaction R04621.
* Alternative to steps 5-6: 7,8-Dihydroneopterin 3'-triphosphate => 7,8-Dihydroneopterin. 7,8-Dihydroneopterin 3'-triphosphate + 3 H2O <=> 7,8-Dihydroneopterin + 3 Orthophosphate (R04620, EC 3.1.3.1). Catalysed by alkaline phosphatase D: ABC766_15305.
7. 7,8-Dihydroneopterin => 6-(Hydroxymethyl)-7,8-dihydropterin. 7,8-Dihydroneopterin <=> Glycolaldehyde + 6-(Hydroxymethyl)-7,8-dihydropterin (R03504, EC 4.1.2.25). Catalysed by 7,8-dihydroneopterin aldolase/epimerase/oxygenase: folB (ABC766_06715).
8. 6-(Hydroxymethyl)-7,8-dihydropterin => 6-Hydroxymethyl-7,8-dihydropterin diphosphate. ATP + 6-(Hydroxymethyl)-7,8-dihydropterin <=> AMP + 6-Hydroxymethyl-7,8-dihydropterin diphosphate (R03503, EC 2.7.6.3). Catalysed by 2-amino-4-hydroxy-6-hydroxymethyldihydropteridine diphosphokinase: folK (ABC766_06720).
9. From the product of step 7: 6-(Hydroxymethyl)-7,8-dihydropterin => Dihydropteroate. 6-(Hydroxymethyl)-7,8-dihydropterin + 4-Aminobenzoate <=> Dihydropteroate + H2O (R03066, EC 2.5.1.15). Catalysed by dihydropteroate synthase: folP (ABC766_06710).
10. From the product of step 8: 6-Hydroxymethyl-7,8-dihydropterin diphosphate => Dihydropteroate. 6-Hydroxymethyl-7,8-dihydropterin diphosphate + 4-Aminobenzoate <=> Diphosphate + Dihydropteroate (R03067, EC 2.5.1.15). Catalysed by dihydropteroate synthase: folP.
11. Dihydropteroate => Dihydrofolate. Reaction R02237.
12. Dihydrofolate <=> Tetrahydrofolate. Reaction R00936 or R00939.

Further reactions
* GTP => 2,5-Diamino-6-(5-phospho-D-ribosylamino)pyrimidin-4(3H)-one. GTP + 4 H2O <=> Formate + 2,5-Diamino-6-(5-phospho-D-ribosylamino)pyrimidin-4(3H)-one + 2 Orthophosphate (R00425, EC 3.5.4.25). Catalysed by 3,4-dihydroxy 2-butanone 4-phosphate synthase / GTP cyclohydrolase II: ribB (ABC766_26520).
* 7,8-Dihydroneopterin 3'-triphosphate => 6-Pyruvoyltetrahydropterin. 7,8-Dihydroneopterin 3'-triphosphate <=> 6-Pyruvoyltetrahydropterin + Triphosphate (R04286, EC 4.2.3.12). Catalysed by 6-pyruvoyltetrahydropterin/6-carboxytetrahydropterin synthase: queD.
* GTP => (8S)-3',8-Cyclo-7,8-dihydroguanosine 5'-triphosphate. GTP + S-Adenosyl-L-methionine + Reduced acceptor <=> (8S)-3',8-Cyclo-7,8-dihydroguanosine 5'-triphosphate + 5'-Deoxyadenosine + L-Methionine + Acceptor (R09394, EC 4.1.99.22). Catalysed by GTP 3',8-cyclase: moaA (ABC766_19880).
* (8S)-3',8-Cyclo-7,8-dihydroguanosine 5'-triphosphate => Precursor Z. (8S)-3',8-Cyclo-7,8-dihydroguanosine 5'-triphosphate + H2O <=> Precursor Z + Diphosphate (R11372, EC 4.6.1.17). Catalysed by cyclic pyranopterin monophosphate synthase: moaC (ABC766_24010).
* Molybdopterin => Adenylated molybdopterin. ATP + Molybdopterin <=> Diphosphate + Adenylated molybdopterin (R09726, EC 2.7.7.75). Catalysed by molybdopterin adenylyltransferase: moaB (ABC766_20970).
* 7,8-Dihydroneopterin => 7,8-Dihydroxanthopterin. 7,8-Dihydroneopterin + Oxygen <=> 7,8-Dihydroxanthopterin + Formate + Glycolaldehyde (R11037, EC 1.13.11.81). Catalysed by 7,8-dihydroneopterin aldolase/epimerase/oxygenase: folB.
* 7,8-Dihydroneopterin <=> 7,8-Dihydromonapterin (R11073, EC 5.1.99.8). Catalysed by 7,8-dihydroneopterin aldolase/epimerase/oxygenase: folB.
* Molybdoenzyme molybdenum cofactor => Guanylyl molybdenum cofactor. Molybdoenzyme molybdenum cofactor + GTP <=> Guanylyl molybdenum cofactor + Diphosphate (R11581, EC 2.7.7.77). Catalysed by molybdenum cofactor guanylyltransferase: mobA (ABC766_29100).
* Chorismate => 4-Amino-4-deoxychorismate. Chorismate + L-Glutamine <=> 4-Amino-4-deoxychorismate + L-Glutamate (R01716, EC 2.6.1.85). Catalysed by para-aminobenzoate synthetase component I: pabB (ABC766_00890).

Modules complete in this genome
* PreQ1 biosynthesis, GTP => 7-Aminomethyl-7-deazaguanine (M00988)
